Coenzyme metabolism > tetrapyrrol biosynthesis > uroporphyrinogen III formation > porphobilinogen synthase
Zostera marina, MapMan bin assignment (PLAZA 5.0)

Identifier: 7.12.2.1
Parent bin: Coenzyme metabolism > tetrapyrrol biosynthesis > uroporphyrinogen III formation

Genes assigned to this bin (1):
- Zosma01g11440
